Organism: Xylophilus ampelinus. Proteins placed by automatic annotation (unreviewed entries).

Sub-pathway: (R)-lactate from methylglyoxal
Step 1 of 2: lactoylglutathione lyase (EC 4.4.1.5). Genes: DFQ15_1165 (A0A318SF70), DFQ15_10239 (A0A318SPV0)
  (R)-S-lactoylglutathione = methylglyoxal + glutathione [RHEA:19069]
Step 2 of 2: hydroxyacylglutathione hydrolase (EC 3.1.2.6). Genes: gloB (DFQ15_10266, A0A318SKE3)
  an S-(2-hydroxyacyl)glutathione + H2O = a 2-hydroxy carboxylate + glutathione + H(+) [RHEA:21864]

Pathway: methylglyoxal degradation (secondary metabolite metabolism) in Xylophilus ampelinus.
